Arginine biosynthesis in Jonquetella anthropi DSM 22815

Genome GCF_000237805.1 (Synergistota); 3 of 12 orthologous groups present.

- ArgA, N-acetylglutamate synthase (COG1246; EC 2.3.1.1): JONANDRAFT_RS05245 (WP_008523069.1, 142 aa)
  L-glutamate + acetyl-CoA = N-acetyl-L-glutamate + CoA + H(+)
- ArgE, Acetylornithine deacetylase (COG0624; EC 3.5.1.16): JONANDRAFT_RS00170 (WP_008519945.1, 411 aa), JONANDRAFT_RS00215 (WP_008522293.1, 469 aa)
  N(2)-acetyl-L-ornithine + H2O = L-ornithine + acetate
- ArgF, Ornithine carbamoyltransferase (COG0078; EC 2.1.3.3): JONANDRAFT_RS01745 (WP_008520235.1, 330 aa)
  carbamoyl phosphate + L-ornithine = L-citrulline + phosphate + H(+)
Not found in this genome: ArgJ (COG1364), ArgB (COG0548), ArgC (COG0002), ArgD (COG0160), ArgD (COG4992), CarA (COG0505), CarB (COG0458), ArgG (COG0137), ArgH (COG0165)
